DTTP biosynthesis in Thalassospira lohafexi

Class: Pyrimidine metabolism. Proteins placed by automatic annotation (unreviewed entries).

Member: thymidylate synthase (EC 2.1.1.45). Genes: thyA (COO92_17260, A0A2N3L2R9)
  dUMP + (6R)-5,10-methylene-5,6,7,8-tetrahydrofolate = 7,8-dihydrofolate + dTMP [RHEA:12104]
